AGORA2 Alcaligenes faecalis subsp faecalis NBRC 13111: Others
Organism: Alcaligenes faecalis subsp faecalis NBRC 13111
3 reactions and 9 genes.

1. Malonate decarboxylase (MALDC), EC 4.1.1.89
   Malonate + proton → Acetate + Carbon dioxide  (cytosol)
   Genes: g.239717.CDS.1031 and g.239717.CDS.1916 and g.239717.CDS.1529 and g.239717.CDS.1640 and g.239717.CDS.1425 and g.239717.CDS.1285 and g.239717.CDS.1865
   MetaNetX MNXR8903

2. NADPH protein-disulfide oxidoreductase (PRODTHLOX)
   Nicotinamide adenine dinucleotide phosphate + Protein dithiol ⇌ proton + Nicotinamide adenine dinucleotide phosphate - reduced + Protein disulfide  (cytosol)
   Genes: g.239717.CDS.3012
   MetaNetX MNXR7442

3. Peptide-methionine thioredoxin-disulfide S-oxidoreductase (TRDOXOX)
   Water + Peptide-L-methionine + Oxidized thioredoxin ⇌ Peptide-L-methionine (R)-S-oxide + Reduced thioredoxin  (cytosol)
   Genes: g.239717.CDS.1217
   MetaNetX MNXR85179